Lipid metabolism > glycerolipid biosynthesis > phosphatidylethanolamine > mitochondrial phosphatidylserine decarboxylation pathway > phosphatidylserine-transfer-dependent route > UPS2-Mdm35 phospholipid transfer complex > component Mdm35
Oryza sativa ssp. indica, MapMan bin assignment (PLAZA 5.0)

Identifier: 5.2.4.3.1.1.2
Parent bin: Lipid metabolism > glycerolipid biosynthesis > phosphatidylethanolamine > mitochondrial phosphatidylserine decarboxylation pathway > phosphatidylserine-transfer-dependent route > UPS2-Mdm35 phospholipid transfer complex

Genes assigned to this bin (1):
- OsR498G0917247600.01
